Pathway: Nicotinate and nicotinamide metabolism - Helianthus annuus (common sunflower)
KEGG pathway han00760
Organism: Helianthus annuus (common sunflower) (Eukaryotes > Plants > Eudicots > Daisy family)
Projected from a reference pathway through KEGG orthologs, so not all of it need apply to this organism.
Class: Metabolism > Metabolism of cofactors and vitamins

NAD biosynthesis, aspartate => quinolinate => NAD (module M00115, complete in this genome)
1. L-Aspartate => Iminoaspartate. L-Aspartate + Oxygen <=> Iminoaspartate + Hydrogen peroxide (R00481, EC 1.4.3.16). Catalysed by L-aspartate oxidase: 110910080.
2. Iminoaspartate => Quinolinate. Quinolinate + 2 H2O + Orthophosphate <=> Iminoaspartate + Glycerone phosphate (R04292, EC 2.5.1.72). Catalysed by quinolinate synthase: 110916544.
3. Quinolinate => Nicotinate D-ribonucleotide. Nicotinate D-ribonucleotide + Diphosphate + CO2 <=> Quinolinate + 5-Phospho-alpha-D-ribose 1-diphosphate (R03348, EC 2.4.2.19). Catalysed by nicotinate-nucleotide pyrophosphorylase (carboxylating): 110912366.
4. Nicotinate D-ribonucleotide <=> Deamino-NAD+. ATP + Nicotinate D-ribonucleotide <=> Diphosphate + Deamino-NAD+ (R03005, EC 2.7.7.1, 2.7.7.18). Catalysed by nicotinamide mononucleotide adenylyltransferase: 110929506.
5. Deamino-NAD+ => NAD+. ATP + Deamino-NAD+ + L-Glutamine + H2O <=> AMP + Diphosphate + NAD+ + L-Glutamate (R00257, EC 6.3.5.1). Catalysed by NAD+ synthase (glutamine-hydrolysing): 110864444, 110930259.

Further reactions
* Nicotinate D-ribonucleotide <=> Nicotinate. Nicotinate D-ribonucleotide + Diphosphate + ADP + Orthophosphate <=> Nicotinate + 5-Phospho-alpha-D-ribose 1-diphosphate + ATP + H2O + H+ (R01724, EC 6.3.4.21). Catalysed by nicotinate phosphoribosyltransferase: 110867753, 110895845, 110903949.
* Nicotinate D-ribonucleotide => Nicotinate D-ribonucleoside. Nicotinate D-ribonucleotide + H2O <=> Nicotinate D-ribonucleoside + Orthophosphate (R03346, EC 3.1.3.5, 3.1.3.-). Catalysed by 5'/3'-nucleotidase: 110886473, 110892489, 110916409, 110916758, 110936719; pyrimidine and pyridine-specific 5'-nucleotidase: 110897403.
* Nicotinate D-ribonucleoside => Nicotinate. Nicotinate D-ribonucleoside + H2O <=> Nicotinate + D-Ribose (R10046, EC 3.2.2.3). Catalysed by uridine nucleosidase: 110865605, 110885051, 110891366, 110940022.
* Deamino-NAD+ => Nicotinate D-ribonucleotide. Deamino-NAD+ + H2O <=> AMP + Nicotinate D-ribonucleotide (R03004, EC 3.6.1.22, 3.6.1.9). Catalysed by ectonucleotide pyrophosphatase/phosphodiesterase family member 1/3: 110928463; NAD+ diphosphatase: 110865612, 110894834, 110928630; ADP-ribose/NAD+ diphosphatase: 110889677, 110889678, 110942140, 110944123.
* NAD+ => Nicotinamide D-ribonucleotide. NAD+ + H2O <=> AMP + Nicotinamide D-ribonucleotide (R00103, EC 3.6.1.22, 3.6.1.9). Catalysed by ectonucleotide pyrophosphatase/phosphodiesterase family member 1/3: 110928463; NAD+ diphosphatase: 110865612, 110894834, 110928630; ADP-ribose/NAD+ diphosphatase: 110889677, 110889678, 110942140, 110944123.
* Nicotinamide D-ribonucleotide <=> NAD+. ATP + Nicotinamide D-ribonucleotide <=> Diphosphate + NAD+ (R00137, EC 2.7.7.1, 2.7.7.18). Catalysed by nicotinamide mononucleotide adenylyltransferase: 110929506.
* NAD+ => NADP+. ATP + NAD+ <=> ADP + NADP+ (R00104, EC 2.7.1.23). Catalysed by NAD+ kinase: 110878661, 110878813, 110889501, 110890792, 110897516, 110908381, 110908843.
* NAD+ => Nicotinamide. NAD+ + Histone N6-acetyl-L-lysine + H2O <=> Nicotinamide + Histone-L-lysine + O-Acetyl-ADP-ribose + H+ (R10633, EC 2.3.1.286). Catalysed by NAD-dependent protein deacetylase/lipoamidase sirtuin 4: 110875304; NAD-dependent protein deacetylase sirtuin 6: 110911050, 110929569, 110942142.
* NAD+ => Nicotinamide. NAD+ + Protein N6-acetyl-L-lysine + H2O <=> Nicotinamide + Protein lysine + O-Acetyl-ADP-ribose + H+ (R10634, EC 2.3.1.286). Catalysed by NAD-dependent protein deacetylase/lipoamidase sirtuin 4: 110875304; NAD-dependent protein deacetylase sirtuin 6: 110911050, 110929569, 110942142.
* Nicotinamide D-ribonucleotide => Nicotinamide-beta-riboside. Nicotinamide D-ribonucleotide + H2O <=> Nicotinamide-beta-riboside + Orthophosphate (R02323, EC 3.1.3.5, 3.1.3.-). Catalysed by 5'/3'-nucleotidase: 110886473, 110892489, 110916409, 110916758, 110936719; pyrimidine and pyridine-specific 5'-nucleotidase: 110897403.
* Nicotinamide-beta-riboside => Nicotinamide. Nicotinamide-beta-riboside + H2O <=> Nicotinamide + D-Ribose (R01273, EC 3.2.2.3). Catalysed by uridine nucleosidase: 110865605, 110885051, 110891366, 110940022.

Modules complete in this genome
* NAD biosynthesis, aspartate => quinolinate => NAD (M00115)
